# RNA biosynthesis > RNA polymerase III-dependent transcription > TFIIIc transcription factor complex > component TFC4/Tau131

Organism: Actinidia chinensis
Source: MapMan bin assignment (PLAZA 5.0)

Genes assigned to this bin (2):
- Actinidia02459
- Actinidia21939

Identifier: 15.4.4.4
Parent bin: RNA biosynthesis > RNA polymerase III-dependent transcription > TFIIIc transcription factor complex
